D-alanine biosynthesis in Thermasporomyces composti

Class: Amino-acid biosynthesis. Proteins placed by automatic annotation (unreviewed entries).

Sub-pathway: D-alanine from L-alanine
Step 1 of 1: alanine racemase (EC 5.1.1.1). Genes: DFJ64_2811 (A0A3D9V789)
  L-alanine = D-alanine [RHEA:20249]
